Pathway: Alanine, aspartate and glutamate metabolism - Pelosinus fermentans
KEGG pathway pft00250
Organism: Pelosinus fermentans (Prokaryotes > Bacteria > other Bacillota > Pelosinus)
Genes are placed on KEGG's reference pathway by orthology. The organism may not use every step.
Class: Metabolism > Amino acid metabolism

[Reactions]
  4-Aminobutanoate <=> Succinate semialdehyde. 4-Aminobutanoate + 2-Oxoglutarate <=> Succinate semialdehyde + L-Glutamate (R01648, EC 2.6.1.19). Catalysed by 4-aminobutyrate aminotransferase / (S)-3-amino-2-methylpropionate transaminase / 5-aminovalerate transaminase: JBW_04513, JBW_02775.
  L-Glutamate <=> Ammonia + 2-Oxoglutarate. L-Glutamate + NADP+ + H2O <=> 2-Oxoglutarate + Ammonia + NADPH + H+ (R00248, EC 1.4.1.13). Catalysed by glutamate synthase (NADPH) large chain: JBW_04748; glutamate synthase (NADPH) small chain: JBW_04262, JBW_01647.
  L-Glutamine + 2-Oxoglutarate => L-Glutamate. 2 L-Glutamate + NADP+ <=> L-Glutamine + 2-Oxoglutarate + NADPH + H+ (R00114, EC 1.4.1.13). Catalysed by glutamate synthase (NADPH) large chain: JBW_04748; glutamate synthase (NADPH) small chain: JBW_04262, JBW_01647.
  L-Glutamate => L-Glutamine. ATP + L-Glutamate + Ammonia <=> ADP + Orthophosphate + L-Glutamine (R00253, EC 6.3.1.2). Catalysed by glutamine synthetase: JBW_02716, JBW_02717.
  L-Glutamine => Ammonia + L-Glutamate. L-Glutamine + H2O <=> L-Glutamate + Ammonia (R00256, EC 6.3.5.5). Catalysed by carbamoyl-phosphate synthase large subunit: JBW_02745; carbamoyl-phosphate synthase small subunit: JBW_02746.
  L-Glutamine => Carbamoyl phosphate. 2 ATP + L-Glutamine + HCO3- + H2O <=> 2 ADP + Orthophosphate + L-Glutamate + Carbamoyl phosphate (R00575, EC 6.3.5.5). Catalysed by carbamoyl-phosphate synthase large subunit: JBW_02745; carbamoyl-phosphate synthase small subunit: JBW_02746.
  2-Oxoglutaramate => 2-Oxoglutarate. 2-Oxoglutaramate + H2O <=> 2-Oxoglutarate + Ammonia (R00269, EC 3.5.1.3). Catalysed by omega-amidase: JBW_04745.
  L-Glutamine => D-Glucosamine 6-phosphate. L-Glutamine + D-Fructose 6-phosphate <=> L-Glutamate + D-Glucosamine 6-phosphate (R00768, EC 2.6.1.16). Catalysed by glutamine---fructose-6-phosphate transaminase (isomerizing): JBW_03822.
  L-Glutamine => 5-Phosphoribosylamine. 5-Phosphoribosylamine + Diphosphate + L-Glutamate <=> L-Glutamine + 5-Phospho-alpha-D-ribose 1-diphosphate + H2O (R01072, EC 2.4.2.14). Catalysed by amidophosphoribosyltransferase: JBW_02971.
  (S)-1-Pyrroline-5-carboxylate <=> L-Glutamate. (S)-1-Pyrroline-5-carboxylate + NAD+ + 2 H2O <=> L-Glutamate + NADH + H+ (R00707, EC 1.2.1.88). Catalysed by 1-pyrroline-5-carboxylate dehydrogenase: JBW_01407.
  (S)-1-Pyrroline-5-carboxylate <=> L-Glutamate. (S)-1-Pyrroline-5-carboxylate + NADP+ + 2 H2O <=> L-Glutamate + NADPH + H+ (R00708, EC 1.2.1.88). Catalysed by 1-pyrroline-5-carboxylate dehydrogenase: JBW_01407.
  Pyruvate => L-Alanine. L-Alanine + NAD+ + H2O <=> Pyruvate + Ammonia + NADH + H+ (R00396, EC 1.4.1.1). Catalysed by alanine dehydrogenase: JBW_04616, JBW_00064.
  2-Oxosuccinamate => Oxaloacetate. 2-Oxosuccinamate + H2O <=> Oxaloacetate + Ammonia (R00348, EC 3.5.1.3). Catalysed by omega-amidase: JBW_04745.
  L-Aspartate => Oxaloacetate. L-Aspartate + H2O + Oxygen <=> Oxaloacetate + Ammonia + Hydrogen peroxide (R00357, EC 1.4.3.16). Catalysed by L-aspartate oxidase: JBW_03174.
  L-Asparagine => L-Aspartate. L-Asparagine + H2O <=> L-Aspartate + Ammonia (R00485, EC 3.5.1.1). Catalysed by L-asparaginase: JBW_00909, JBW_01185.
  L-Aspartate => Fumarate. L-Aspartate <=> Fumarate + Ammonia (R00490, EC 4.3.1.1). Catalysed by aspartate ammonia-lyase: JBW_01522, JBW_03541.
  L-Aspartate <=> D-Aspartate (R00491, EC 5.1.1.13). Catalysed by aspartate racemase: JBW_01111, JBW_03758.
  L-Aspartate <=> L-Asparagine. ATP + L-Aspartate + L-Glutamine + H2O <=> AMP + Diphosphate + L-Asparagine + L-Glutamate (R00578, EC 6.3.5.4). Catalysed by asparagine synthase (glutamine-hydrolysing): JBW_03374, JBW_02592.
  L-Aspartate => N6-(1,2-Dicarboxyethyl)-AMP. GTP + IMP + L-Aspartate <=> GDP + Orthophosphate + N6-(1,2-Dicarboxyethyl)-AMP (R01135, EC 6.3.4.4). Catalysed by adenylosuccinate synthase: JBW_04720.
  N6-(1,2-Dicarboxyethyl)-AMP => Fumarate. N6-(1,2-Dicarboxyethyl)-AMP <=> Fumarate + AMP (R01083, EC 4.3.2.2). Catalysed by adenylosuccinate lyase: JBW_01849.
  L-Aspartate => N-Carbamoyl-L-aspartate. Carbamoyl phosphate + L-Aspartate <=> Orthophosphate + N-Carbamoyl-L-aspartate (R01397, EC 2.1.3.2). Catalysed by aspartate carbamoyltransferase catalytic subunit: JBW_02748.
  L-Aspartate => N-(L-Arginino)succinate. ATP + L-Citrulline + L-Aspartate <=> AMP + Diphosphate + N-(L-Arginino)succinate (R01954, EC 6.3.4.5). Catalysed by argininosuccinate synthase: JBW_03829.
  N-(L-Arginino)succinate => Fumarate. N-(L-Arginino)succinate <=> Fumarate + L-Arginine (R01086, EC 4.3.2.1). Catalysed by argininosuccinate lyase: JBW_03828.
